# Pyrimidine metabolism - Nautilia sp. PV-1
KEGG pathway nap00240
Organism: Nautilia sp. PV-1 (Prokaryotes > Bacteria > Campylobacterota > Nautilia)
Genes are placed on KEGG's reference pathway by orthology. The organism may not use every step.
Class: Metabolism > Nucleotide metabolism

[Pyrimidine ribonucleotide biosynthesis, UMP => UDP/UTP,CDP/CTP (module M00052, complete in this genome)]
1) UMP <=> UDP. ATP + UMP <=> ADP + UDP (R00158, EC 2.7.4.22). Catalysed by uridylate kinase: C3L23_02700.
2) UDP <=> UTP. ATP + UDP <=> ADP + UTP (R00156, EC 2.7.4.6). Catalysed by nucleoside-diphosphate kinase: C3L23_02250.
3) UTP => CTP. ATP + UTP + Ammonia <=> ADP + Orthophosphate + CTP (R00571, EC 6.3.4.2). Catalysed by CTP synthase: C3L23_01295. Alternatively: ATP + UTP + L-Glutamine + H2O <=> ADP + Orthophosphate + CTP + L-Glutamate (R00573, EC 6.3.4.2). Catalysed by CTP synthase: C3L23_01295.
4) CTP <=> CDP. ATP + CDP <=> ADP + CTP (R00570, EC 2.7.4.6). Catalysed by nucleoside-diphosphate kinase: C3L23_02250.

[Deoxyribonucleotide biosynthesis, ADP/GDP/CDP/UDP => dATP/dGTP/dCTP/dUTP (module M00053, complete in this genome)]
1) ADP => dADP. dADP + Thioredoxin disulfide + H2O <=> Thioredoxin + ADP (R02017, EC 1.17.4.1). Catalysed by ribonucleoside-diphosphate reductase alpha chain: C3L23_02040; ribonucleoside-diphosphate reductase beta chain: C3L23_02050.
2) dADP => dATP. ATP + dADP <=> ADP + dATP (R01137, EC 2.7.4.6). Catalysed by nucleoside-diphosphate kinase: C3L23_02250.
3) New starting compound: GDP => dGDP. dGDP + Thioredoxin disulfide + H2O <=> GDP + Thioredoxin (R02019, EC 1.17.4.1). Catalysed by ribonucleoside-diphosphate reductase alpha chain: C3L23_02040; ribonucleoside-diphosphate reductase beta chain: C3L23_02050.
4) dGDP => dGTP. ATP + dGDP <=> ADP + dGTP (R01857, EC 2.7.4.6). Catalysed by nucleoside-diphosphate kinase: C3L23_02250.
5) New starting compound: CDP => dCDP. dCDP + Thioredoxin disulfide + H2O <=> Thioredoxin + CDP (R02024, EC 1.17.4.1). Catalysed by ribonucleoside-diphosphate reductase alpha chain: C3L23_02040; ribonucleoside-diphosphate reductase beta chain: C3L23_02050.
6) dCDP <=> dCTP. ATP + dCDP <=> ADP + dCTP (R02326, EC 2.7.4.6). Catalysed by nucleoside-diphosphate kinase: C3L23_02250.
7) New starting compound: UDP => dUDP. dUDP + Thioredoxin disulfide + H2O <=> Thioredoxin + UDP (R02018, EC 1.17.4.1). Catalysed by ribonucleoside-diphosphate reductase alpha chain: C3L23_02040; ribonucleoside-diphosphate reductase beta chain: C3L23_02050.
8) dUDP <=> dUTP. ATP + dUDP <=> ADP + dUTP (R02331, EC 2.7.4.6). Catalysed by nucleoside-diphosphate kinase: C3L23_02250.

[De novo pyrimidine biosynthesis, glutamine (+ PRPP) => UMP (module M00051, partly present)]
1) L-Glutamine => Carbamoyl phosphate. 2 ATP + L-Glutamine + HCO3- + H2O <=> 2 ADP + Orthophosphate + L-Glutamate + Carbamoyl phosphate (R00575, EC 6.3.5.5). Catalysed by carbamoyl-phosphate synthase large subunit: C3L23_03640, carB (C3L23_00775); carbamoyl-phosphate synthase small subunit: C3L23_00745.
2) Carbamoyl phosphate => N-Carbamoyl-L-aspartate. Carbamoyl phosphate + L-Aspartate <=> Orthophosphate + N-Carbamoyl-L-aspartate (R01397, EC 2.1.3.2). Catalysed by aspartate carbamoyltransferase catalytic subunit: C3L23_02650.
3) N-Carbamoyl-L-aspartate <=> (S)-Dihydroorotate. (S)-Dihydroorotate + H2O <=> N-Carbamoyl-L-aspartate (R01993, EC 3.5.2.3). Catalysed by dihydroorotase: C3L23_09355, C3L23_04385.
4) (S)-Dihydroorotate <=> Orotate. (S)-Dihydroorotate + Quinone <=> Orotate + Hydroquinone (R01868, EC 1.3.5.2). Catalysed by dihydroorotate dehydrogenase: C3L23_04945.
5) Orotate + 5-Phospho-alpha-D-ribose 1-diphosphate <=> Orotidine 5'-phosphate. Orotidine 5'-phosphate + Diphosphate <=> Orotate + 5-Phospho-alpha-D-ribose 1-diphosphate (R01870, EC 2.4.2.10). Catalysed by orotate phosphoribosyltransferase: C3L23_00350.
6) Orotidine 5'-phosphate => UMP. Orotidine 5'-phosphate <=> UMP + CO2 (R00965, EC 4.1.1.23). Catalysed by orotidine-5'-phosphate decarboxylase: C3L23_00285.

[Pyrimidine deoxyribonucleotide biosynthesis, UDP => dTTP (module M00938, partly present)]
1) UDP => dUDP. Reaction R02018 (C3L23_02040, C3L23_02050), as in step 7 of module M00053.
2) dUDP <=> dUTP. Reaction R02331 (C3L23_02250), as in step 8 of module M00053.
3) dUTP => dUMP. dUTP + H2O <=> dUMP + Diphosphate (R02100, EC 3.6.1.23). Catalysed by dUTP diphosphatase: C3L23_01830.
4) dUMP => dTMP. Reaction R02101 or R06613. No gene is listed for this step.
5) dTMP => dTDP. ATP + dTMP <=> ADP + dTDP (R02094, EC 2.7.4.9). Catalysed by dTMP kinase: C3L23_04270.
6) dTDP <=> dTTP. ATP + dTDP <=> ADP + dTTP (R02093, EC 2.7.4.6). Catalysed by nucleoside-diphosphate kinase: C3L23_02250.

[Further reactions]
  3-Oxopropanoate => 3-Hydroxypropanoate. 3-Hydroxypropanoate + NADP+ <=> 3-Oxopropanoate + NADPH + H+ (R09289, EC 1.1.1.-). Catalysed by 3-hydroxy acid dehydrogenase / malonic semialdehyde reductase: C3L23_03530.
  UMP => Uridine. UMP + H2O <=> Uridine + Orthophosphate (R00963, EC 3.1.3.5). Catalysed by 5'/3'-nucleotidase: C3L23_04520.
  dUMP => dUDP. ATP + dUMP <=> ADP + dUDP (R02098, EC 2.7.4.9). Catalysed by dTMP kinase: C3L23_04270.
  dUMP => Deoxyuridine. dUMP + H2O <=> Deoxyuridine + Orthophosphate (R02102, EC 3.1.3.5). Catalysed by 5'/3'-nucleotidase: C3L23_04520.
  dTMP => Thymidine. dTMP + H2O <=> Thymidine + Orthophosphate (R01569, EC 3.1.3.5). Catalysed by 5'/3'-nucleotidase: C3L23_04520.
  dTTP => dTMP. dTTP + H2O <=> dTMP + Diphosphate (R11323, EC 3.6.1.-). Catalysed by nucleoside triphosphate pyrophosphatase: C3L23_00650.
  UTP => UMP. UTP + H2O <=> UMP + Diphosphate (R00662, EC 3.6.1.-). Catalysed by nucleoside triphosphate pyrophosphatase: C3L23_00650.
  UTP => dUTP. UTP + Formate <=> dUTP + CO2 + H2O (R11635, EC 1.1.98.6). Catalysed by ribonucleoside-triphosphate reductase (formate): C3L23_09350.
  CTP => CMP. CTP + H2O <=> CMP + Diphosphate (R00515, EC 3.6.1.-). Catalysed by nucleoside triphosphate pyrophosphatase: C3L23_00650.
  CMP => Cytidine. CMP + H2O <=> Cytidine + Orthophosphate (R00511, EC 3.1.3.5). Catalysed by 5'/3'-nucleotidase: C3L23_04520.
  dCMP => Deoxycytidine. dCMP + H2O <=> Deoxycytidine + Orthophosphate (R01664, EC 3.1.3.5). Catalysed by 5'/3'-nucleotidase: C3L23_04520.
  2'-Deoxy-5-hydroxymethylcytidine-5'-diphosphate => 2'-Deoxy-5-hydroxymethylcytidine-5'-triphosphate. 2'-Deoxy-5-hydroxymethylcytidine-5'-diphosphate + ATP <=> 2'-Deoxy-5-hydroxymethylcytidine-5'-triphosphate + ADP (R00139, EC 2.7.4.6). Catalysed by nucleoside-diphosphate kinase: C3L23_02250.
  dCTP => dUTP. dCTP + H2O <=> dUTP + Ammonia (R02325, EC 3.5.4.13). Catalysed by dCTP deaminase: C3L23_00290.
  CTP => dCTP. CTP + Formate <=> dCTP + CO2 + H2O (R11636, EC 1.1.98.6). Catalysed by ribonucleoside-triphosphate reductase (formate): C3L23_09350.
  2',3'-Cyclic UMP => 3'-UMP. 2',3'-Cyclic UMP + H2O <=> 3'-UMP (R03538, EC 3.1.4.16). Catalysed by 2',3'-cyclic-nucleotide 2'-phosphodiesterase: C3L23_01875.
  3'-UMP => Uridine. 3'-UMP + H2O <=> Uridine + Orthophosphate (R01877, EC 3.1.3.6). Catalysed by 5'/3'-nucleotidase: C3L23_04520.
  2',3'-Cyclic CMP => 3'-CMP. 2',3'-Cyclic CMP + H2O <=> 3'-CMP (R03929, EC 3.1.4.16). Catalysed by 2',3'-cyclic-nucleotide 2'-phosphodiesterase: C3L23_01875.
  3'-CMP => Cytidine. 3'-CMP + H2O <=> Cytidine + Orthophosphate (R02370, EC 3.1.3.6). Catalysed by 5'/3'-nucleotidase: C3L23_04520.

[Modules complete in this genome]
  Pyrimidine ribonucleotide biosynthesis, UMP => UDP/UTP,CDP/CTP (M00052)
  Deoxyribonucleotide biosynthesis, ADP/GDP/CDP/UDP => dATP/dGTP/dCTP/dUTP (M00053)
